Clusters of the STRING functional association network
Organism: Felis catus

Lysosome-associated membrane glycoprotein, conserved site, and Papain family cysteine protease: CTSZ, LAMP2, CTSF, CTSD, LAMP1, CTSV, SERPINB13, CTSB, CTSK, GRN
Lysosome-associated membrane glycoprotein, conserved site, and Xylanase inhibitor N-terminal: LAMP2, CTSD, LAMP1, CTSB, CTSK
Peptidase C13 family, and Cystatin superfamily: LGMN, CST6, M3XA74_FELCA, ENSFCAP00000037752, ENSFCAP00000047020
Dipeptidylpeptidase IV, N-terminal domain, and Peptidase S28: DPP8, DPP10, KLF13, AGBL4, DPP7
Enhancer of polycomb-like, and Odorant binding: OR8B8, OR10G6, JADE2, CCDC198, OR8B12
Mixed, incl. Amyloid-beta metabolic process, and Axonal growth inhibition (RHOA activation): BACE1, APP, BACE2, APLP1, LRP10, CDK5R1, OMG, APLP2, LINGO1, GNB1L, PSENEN, CTSO, SYT11, PIANP, MORN4, CDK5, RTN4, SLC14A1, RTN4R, APBB2, MAG, TNFRSF21, ITM2B, RTN1, MAPT, CDK5R2, PSEN2, APH1A, NCSTN, CNTN5, PSEN1, SYNPR, APH1B, AJAP1, RTN3, ENSFCAP00000054864, NSG1, HPX, VSNL1
Mixed, incl. Amyloid-beta metabolic process, and Axonal growth inhibition (RHOA activation): BACE1, APP, BACE2, APLP1, LRP10, CDK5R1, OMG, LINGO1, PSENEN, CDK5, RTN4, SLC14A1, RTN4R, APBB2, MAG, RTN1, MAPT, CDK5R2, PSEN2, APH1A, NCSTN, CNTN5, PSEN1, APH1B, RTN3, HPX, VSNL1
Amyloid-beta formation, and Axonal growth inhibition (RHOA activation): BACE1, APP, BACE2, APLP1, OMG, LINGO1, PSENEN, RTN4, RTN4R, APBB2, MAG, PSEN2, APH1A, NCSTN, CNTN5, PSEN1, APH1B, RTN3, HPX
Gamma-secretase complex, and Amyloid A4: APP, APLP1, PSENEN, APBB2, PSEN2, APH1A, NCSTN, CNTN5, PSEN1, APH1B, HPX
Gamma-secretase complex: PSENEN, PSEN2, NCSTN, PSEN1, APH1B
Amyloid A4, and Amyloid beta precursor protein binding family B member 1/2/3: APP, APLP1, APBB2, CNTN5, HPX
Axonal growth inhibition (RHOA activation), and Memapsin-like: BACE1, BACE2, OMG, LINGO1, RTN4, RTN4R, MAG, RTN3
Protein kinase 5 complex, and Tau and MAP protein, tubulin-binding repeat: CDK5R1, CDK5, RTN1, MAPT, CDK5R2, VSNL1
Mixed, incl. AJAP1/PANP, C-terminal, and E2 domain superfamily: APLP2, GNB1L, CTSO, SYT11, PIANP, MORN4, TNFRSF21, ITM2B, SYNPR, AJAP1, ENSFCAP00000054864, NSG1
Mixed, incl. E2 domain superfamily, and AJAP1/PANP, C-terminal: APLP2, SYT11, PIANP, TNFRSF21, NSG1
Mixed, incl. Integral membrane protein 2, and Regulation of opioid receptor signaling pathway: GNB1L, CTSO, ITM2B, SYNPR, ENSFCAP00000054864
Mixed, incl. WSK motif, and TRC8 N-terminal domain: CD101, CPVL, RNF145, ECE1, NPEPL1, AKAP5, MMP25, OR6V1, TTC39B, FCRL5
Mixed, incl. TRC8 N-terminal domain, and Substance P catabolic process: CPVL, RNF145, ECE1, NPEPL1, MMP25
H4 histone acetyltransferase complex, and INO80-type complex: PHF20L1, JADE3, BRPF3, KANSL3, INO80C, NFRKB, KAT6B, VPS72, RUVBL1, SRCAP, INO80E, INO80, MSL1, ACTR5, INO80B, MSL2, MRGBP, ING3, BRD8, MCRS1, PHF20, LOC101087401, ENSFCAP00000027172, HCFC1, ING4, DMAP1, OGT, MBTD1, EP400, BRPF1, JADE1, ZNHIT1, ENSFCAP00000037707, EPC2, EP400-2, YEATS4, KAT5, MEAF6, ACTR8, BRD1, INO80D, MORF4L1, MSL3, KANSL1, KAT6A, KAT7, KANSL2, SAMD13, HCFC2, EPC1, ZFP42, CFDP1, YY1, TFPT, KANSL1L, LOC109497044, ING5, ACTB, KAT8
Histone H4 acetylation, and MOZ/MORF histone acetyltransferase complex: PHF20L1, JADE3, BRPF3, KANSL3, KAT6B, VPS72, MSL1, MSL2, MRGBP, ING3, BRD8, PHF20, LOC101087401, HCFC1, ING4, DMAP1, OGT, MBTD1, EP400, BRPF1, JADE1, EPC2, EP400-2, YEATS4, KAT5, MEAF6, BRD1, MORF4L1, MSL3, KANSL1, KAT6A, KAT7, KANSL2, SAMD13, HCFC2, EPC1, KANSL1L, LOC109497044, ING5, KAT8
Mixed, incl. Chromogranin A/B/C, and Zn_pept: CPN1, CPB2, PCSK1N, PTPRN, CPE, SCG3, CPN2, SCG2, CB1H4orf33, CPB1, VGF, CARF, CPA5, SCG5, PCSK2, PTPRN2, CHGA, CHGB, PCSK7
Mixed, incl. Chromogranin A/B/C, and Protein-tyrosine phosphatase receptor IA-2: PCSK1N, PTPRN, SCG3, SCG2, VGF, SCG5, PCSK2, PTPRN2, CHGA, CHGB
Chromogranin A/B/C, and Protein localization to secretory granule: PCSK1N, SCG3, SCG2, CHGA, CHGB
H4 histone acetyltransferase complex: PHF20L1, KANSL3, VPS72, MSL1, MSL2, MRGBP, ING3, BRD8, PHF20, LOC101087401, HCFC1, DMAP1, OGT, MBTD1, EP400, EPC2, EP400-2, YEATS4, KAT5, MORF4L1, MSL3, KANSL1, KANSL2, HCFC2, EPC1, KANSL1L, KAT8
Zn_pept: CPN1, CPB2, CPE, CPN2, CPB1
Histone H2A acetylation, and MSL complex: VPS72, MSL1, MSL2, MRGBP, ING3, BRD8, LOC101087401, DMAP1, EP400, EPC2, EP400-2, YEATS4, KAT5, MORF4L1, MSL3, EPC1, KAT8
Mixed, incl. Lipocalin, and Purine nucleobase catabolic process: CSN2, BPI, ALLC, CAMP, SLC22A17, SLPI, ST6GALNAC2, MAP4K2, LPO, SLC22A14, ADAL, PGLYRP2, CSN3, LTF, SLC22A25, BTN1A1, PAEP, LOC101083355, PGLYRP1, BLGIII, LOC102899897, LOC101096750, ALB, SLC22A31, GOSR2, XDH, ENSFCAP00000033664, LOC101091822, LOC101091569, PI3, URAD, SLC22A18, SLC22A23, SEMA5A, LOC111556219, CSN1S1, LOC101097782, CFAP74, LOC101098498, TMEM52, LALBA, ENSFCAP00000056874, LOC105259797, ENSFCAP00000058253, GDA, LBP, LOC109493595, BTNL10, CE3H7orf50, LOC109498011
Mixed, incl. Enterobactin binding, and BPI/LBP/Plunc family: BPI, CAMP, SLC22A17, SLPI, ST6GALNAC2, MAP4K2, SLC22A14, PGLYRP2, SLC22A25, PGLYRP1, SLC22A31, LOC101091822, LOC101091569, PI3, SLC22A18, SLC22A23, SEMA5A, CFAP74, LOC101098498, TMEM52, ENSFCAP00000058253, LBP, LOC109493595, CE3H7orf50, LOC109498011
Mixed, incl. Enterobactin binding, and BPI/LBP/Plunc family: BPI, CAMP, SLC22A17, SLPI, SLC22A14, PGLYRP2, SLC22A25, PGLYRP1, SLC22A31, LOC101091822, LOC101091569, PI3, SLC22A18, LOC101098498, ENSFCAP00000058253, LBP, LOC109493595, LOC109498011
Mixed, incl. Enterobactin binding, and Tetracycline resistance protein TetA/multidrug resistance protein MdtG: SLC22A17, SLC22A14, SLC22A25, SLC22A31, LOC101091822, LOC101091569, SLC22A18, LOC101098498
Histone H2A acetylation: MRGBP, ING3, BRD8, DMAP1, EP400, EPC2, EP400-2, YEATS4, KAT5, MORF4L1, EPC1
BPI/LBP/Plunc family, and Ami_2: BPI, CAMP, PGLYRP2, PGLYRP1, LBP, LOC109498011
Mixed, incl. Abnormal spindle-like microcephaly-assocd, ASPM-SPD-2-Hydin, and Protein sialylation: ST6GALNAC2, SLC22A23, SEMA5A, CFAP74, CE3H7orf50
Histone H2A acetylation: MRGBP, ING3, DMAP1, YEATS4, MORF4L1, EPC1
Mixed, incl. Purine nucleobase catabolic process, and Milk protein: CSN2, ALLC, LPO, ADAL, CSN3, LTF, BTN1A1, PAEP, LOC101083355, BLGIII, LOC102899897, LOC101096750, ALB, GOSR2, XDH, ENSFCAP00000033664, URAD, LOC111556219, CSN1S1, LOC101097782, LALBA, ENSFCAP00000056874, LOC105259797, GDA, BTNL10
Mixed, incl. Milk protein, and Casein, alpha/beta: CSN2, LPO, ADAL, CSN3, LTF, PAEP, LOC101083355, BLGIII, ALB, GOSR2, LOC111556219, CSN1S1, LALBA, ENSFCAP00000056874
Mixed, incl. Milk protein, and Casein, alpha/beta: CSN2, LPO, CSN3, LTF, ALB, CSN1S1, LALBA, ENSFCAP00000056874
Purine nucleobase catabolic process, and Transthyretin, conserved site: ALLC, BTN1A1, LOC102899897, LOC101096750, XDH, ENSFCAP00000033664, URAD, LOC101097782, LOC105259797, GDA, BTNL10
Purine nucleobase catabolic process, and Transthyretin, conserved site: ALLC, LOC102899897, LOC101096750, XDH, URAD, GDA
Xanthine oxidase activity, and Butyrophilin subfamily 1/2, SPRY/PRY domain: BTN1A1, ENSFCAP00000033664, LOC101097782, LOC105259797, BTNL10
